A KEGG organism pathway
Organism: Aeromonas sanarellii (Prokaryotes > Bacteria > other Gammaproteobacteria > Aeromonas)
Genes are placed on KEGG's reference pathway by orthology. The organism may not use every step.

Genes
KXJ75_18015: peptidylprolyl isomerase [K03767; EC 5.2.1.8]

This pathway is Viral life cycle - HIV-1 - Aeromonas sanarellii.
KEGG pathway asaa03250
Class: Genetic Information Processing > Information processing in viruses
